Wybutosine-tRNA(Phe) biosynthesis in Pyrus ussuriensis x Pyrus communis

Class: tRNA modification. Proteins placed by automatic annotation (unreviewed entries).

Member: tRNA 4-demethylwyosine synthase (AdoMet-dependent) (EC 4.1.3.44). Genes: D8674_015488 (A0A5N5GVI4), D8674_040655 (A0A5N5HCR1), D8674_032895 (A0A5N5HRF3)
  N(1)-methylguanosine(37) in tRNA(Phe) + pyruvate + S-adenosyl-L-methionine = 4-demethylwyosine(37) in tRNA(Phe) + 5'-deoxyadenosine + L-methionine + CO2 + H2O [RHEA:36347]
Member: tRNA(Phe) 7-[(3-amino-3-carboxypropyl)-4-demethylwyosine(37)-N(4)]-methyltransferase (EC 2.1.1.282); tRNA(Phe) (4-demethylwyosine(37)-C(7)) aminocarboxypropyltransferase (EC 2.5.1.114). Genes: D8674_001993 (A0A5N5FCZ4), D8674_001952 (A0A5N5FDA7)
  4-demethyl-7-[(3S)-3-amino-3-carboxypropyl]wyosine(37) in tRNA(Phe) + S-adenosyl-L-methionine = 7-[(3S)-3-amino-3-carboxypropyl]wyosine(37) in tRNA(Phe) + S-adenosyl-L-homocysteine + H(+) [RHEA:36635]
  4-demethylwyosine(37) in tRNA(Phe) + S-adenosyl-L-methionine = 4-demethyl-7-[(3S)-3-amino-3-carboxypropyl]wyosine(37) in tRNA(Phe) + S-methyl-5'-thioadenosine + H(+) [RHEA:36355]
